A KEGG organism pathway
Organism: Helicovermis profundi (Prokaryotes > Bacteria > Clostridia > Helicovermis)
Genes are placed on KEGG's reference pathway by orthology. The organism may not use every step.

Reactions:
* di-trans,poly-cis-Undecaprenyl diphosphate => di-trans,poly-cis-Undecaprenyl phosphate. di-trans,poly-cis-Undecaprenyl diphosphate + H2O <=> di-trans,poly-cis-Undecaprenyl phosphate + Orthophosphate (R05627, EC 3.6.1.27). Catalysed by undecaprenyl-diphosphatase: HLPR_18060; undecaprenyl-diphosphatase: HLPR_02440.
* UDP-N-acetyl-D-glucosamine + di-trans,poly-cis-Undecaprenyl phosphate => N-Acetyl-alpha-D-glucosaminyl-diphospho-ditrans,octacis-undecaprenol. UDP-N-acetyl-D-glucosamine + di-trans,poly-cis-Undecaprenyl phosphate <=> N-Acetyl-alpha-D-glucosaminyl-diphospho-ditrans,octacis-undecaprenol + UMP (R12859, EC 2.7.8.33). Catalysed by UDP-GlcNAc:undecaprenyl-phosphate/decaprenyl-phosphate GlcNAc-1-phosphate transferase: HLPR_25780.
* N-Acetyl-alpha-D-glucosaminyl-diphospho-ditrans,octacis-undecaprenol + UDP-N-acetyl-D-mannosamine => N-Acetyl-beta-D-mannosaminyl-(1->4)-N-acetyl-alpha-D-glucosaminyl-diphospho-ditrans,octacis-undecaprenol. UDP-N-acetyl-D-mannosamine + N-Acetyl-alpha-D-glucosaminyl-diphospho-ditrans,octacis-undecaprenol <=> N-Acetyl-beta-D-mannosaminyl-(1->4)-N-acetyl-alpha-D-glucosaminyl-diphospho-ditrans,octacis-undecaprenol + UDP (R06129, EC 2.4.1.187). Catalysed by N-acetylglucosaminyldiphosphoundecaprenol N-acetyl-beta-D-mannosaminyltransferase: HLPR_06020.
* UDP-D-glucose + 1,2-Diacyl-sn-glycerol => beta-Glc-DAG. UDP-D-glucose + 1,2-Diacyl-sn-glycerol <=> UDP + beta-Glc-DAG (R12898, EC 2.4.1.315). Catalysed by processive 1,2-diacylglycerol beta-glucosyltransferase: HLPR_04170, HLPR_04180.
* UDP-D-glucose + beta-Glc-DAG => Glc2-DAG. UDP-D-glucose + beta-Glc-DAG <=> UDP + Glc2-DAG (R12899, EC 2.4.1.315). Catalysed by processive 1,2-diacylglycerol beta-glucosyltransferase: HLPR_04170, HLPR_04180.
* UDP-D-glucose + 1,2-Diacyl-sn-glycerol => alpha-Glc-DAG. UDP-D-glucose + 1,2-Diacyl-sn-glycerol <=> UDP + alpha-Glc-DAG (R12902, EC 2.4.1.337). Catalysed by 1,2-diacylglycerol 3-alpha-glucosyltransferase: HLPR_05580.

Other genes on the map:
* HLPR_05160: hypothetical protein [K01005; EC 2.7.8.-]

The pathway described above: Teichoic acid biosynthesis - Helicovermis profundi
KEGG pathway hprf00552
Class: Metabolism > Glycan biosynthesis and metabolism

Teichoic acids (TAs) are a class of cell surface glycopolymers found in the cell wall of Gram-positive bacteria. They are anionic polymers consisting of glycerol phosphate (GroP) or ribitol phosphate (RboP) repeat units linked by phosphodiester bonds. There are two types of teichoic acids: wall teichoic acid (WTA), which is attached to peptidoglycan by a disaccharide linkage unit, and lipoteichoic acid (LTA), which is attached to the plasma membrane by the Glc-DAG anchor. The repat units of both WTA and LTA may further be modified by glycosyl residues and/or D-alanine esters, generating structural variations.
